Photosynthesis > photophosphorylation > photosystem II > PS-II complex
Chondrus crispus, MapMan bin assignment (Mercator4 X4, Ensembl Plants 39)

Identifier: 1.1.1.2
Parent bin: Photosynthesis > photophosphorylation > photosystem II
Child terms with annotated genes: Photosynthesis > photophosphorylation > photosystem II > PS-II complex > reaction center complex (7); Photosynthesis > photophosphorylation > photosystem II > PS-II complex > oxygen-evolving center (OEC) extrinsic proteins (4); Photosynthesis > photophosphorylation > photosystem II > PS-II complex > component PsbH (1); Photosynthesis > photophosphorylation > photosystem II > PS-II complex > component PsbJ (1); Photosynthesis > photophosphorylation > photosystem II > PS-II complex > component PsbK (1); Photosynthesis > photophosphorylation > photosystem II > PS-II complex > component PsbL (1); Photosynthesis > photophosphorylation > photosystem II > PS-II complex > component PsbN (1); Photosynthesis > photophosphorylation > photosystem II > PS-II complex > component PsbTc (1); Photosynthesis > photophosphorylation > photosystem II > PS-II complex > component PsbZ (1)

Photosynthesis > photophosphorylation > photosystem II > PS-II complex > reaction center complex (7):
- psbA (photosystem II D1 core protein)
- psbB (photosystem II CP47 protein)
- psbC (photosystem II CP43 protein)
- psbD (photosystem II D2 core protein)
- psbE (photosystem II PsbE protein)
- psbF (cytochrome b559 b subunit)
- psbI (photosystem II protein I)

Photosynthesis > photophosphorylation > photosystem II > PS-II complex > oxygen-evolving center (OEC) extrinsic proteins (4):
psbV, CHC_T00009123001, CHC_T00001103001, CHC_T00008339001

Photosynthesis > photophosphorylation > photosystem II > PS-II complex > component PsbH (1):
psbH

Photosynthesis > photophosphorylation > photosystem II > PS-II complex > component PsbJ (1):
- psbJ (photosystem II protein J)

Photosynthesis > photophosphorylation > photosystem II > PS-II complex > component PsbK (1):
psbK

Photosynthesis > photophosphorylation > photosystem II > PS-II complex > component PsbL (1):
- psbL (photosystem II protein L)

Photosynthesis > photophosphorylation > photosystem II > PS-II complex > component PsbN (1):
- psbN (photosystem II reaction center protein N)

Photosynthesis > photophosphorylation > photosystem II > PS-II complex > component PsbTc (1):
- psbT (photosystem II reaction center protein T)

Photosynthesis > photophosphorylation > photosystem II > PS-II complex > component PsbZ (1):
- psbZ (photosystem II protein Z)
